Polyketide sugar unit biosynthesis - Methylococcus geothermalis
KEGG pathway metu00523
Organism: Methylococcus geothermalis (Prokaryotes > Bacteria > other Gammaproteobacteria > Methylococcus)
The steps and any description are KEGG's general ones. This genome's genes are matched to them by orthology.
Class: Metabolism > Metabolism of terpenoids and polyketides

## dTDP-L-Rha biosynthesis, Glc-1P => dTDP-L-Rha (module M00793, complete in this genome)
(1) D-Glucose 1-phosphate => dTDP-glucose. dTTP + D-Glucose 1-phosphate <=> Diphosphate + dTDP-glucose (R02328, EC 2.7.7.24). Catalysed by glucose-1-phosphate thymidylyltransferase: rfbA (GNH96_11290).
(2) dTDP-glucose => dTDP-4-oxo-6-deoxy-D-glucose. dTDP-glucose <=> dTDP-4-oxo-6-deoxy-D-glucose + H2O (R06513, EC 4.2.1.46). Catalysed by dTDP-glucose 4,6-dehydratase: rfbB (GNH96_11295).
(3) dTDP-4-oxo-6-deoxy-D-glucose <=> dTDP-4-dehydro-beta-L-rhamnose (R06514, EC 5.1.3.13). Catalysed by dTDP-4-dehydrorhamnose 3,5-epimerase: rfbC (GNH96_11285).
(4) dTDP-4-dehydro-beta-L-rhamnose => dTDP-L-rhamnose. dTDP-L-rhamnose + NADP+ <=> dTDP-4-dehydro-beta-L-rhamnose + NADPH + H+ (R02777, EC 1.1.1.133). Catalysed by dTDP-4-dehydrorhamnose reductase: rfbD (GNH96_11280).

## Compounds on the reference map, across all species
D-Glucose 1-phosphate; dTDP-4-dehydro-beta-L-rhamnose; dTDP-glucose; dTDP-6-deoxy-beta-L-talose; dTDP-L-rhamnose; dTDP-4-amino-4,6-dideoxy-D-glucose; dTDP-D-glucuronate; dTDP-3,4-dioxo-2,6-dideoxy-D-glucose; dTDP-D-fucose; dTDP-4-dimethylamino-4,6-dideoxy-5-C-methyl-D-allose; dTDP-4-oxo-5-C-methyl-L-rhamnose; dTDP-4-amino-4,6-dideoxy-5-C-methyl-D-allose; dTDP-4-oxo-6-deoxy-D-glucose; dTDP-3-oxo-6-deoxy-D-glucose; dTDP-3-oxo-4,6-dideoxy-D-glucose; dTDP-3-amino-3,4,6-trideoxy-D-glucose; dTDP-D-desosamine; dTDP-6-deoxy-D-allose; dTDP-3-methyl-4-oxo-2,6-dideoxy-L-allose; dTDP-L-mycarose; Maltol; dTDP-L-megosamine; dTDP-L-olivose; dTDP-L-oleandrose; dTDP-4-oxo-2,6-dideoxy-D-glucose; dTDP-3-amino-3,6-dideoxy-D-glucose; dTDP-4-oxo-6-deoxy-D-allose; dTDP-4-oxo-2,6-dideoxy-L-mannose; dTDP-4-oxo-2,6-dideoxy-D-allose; dTDP-D-mycaminose; dTDP-3-amino-2,3,6-trideoxy-4-keto-D-glucose; dTDP-5-dimethyl-L-lyxose; dTDP-3-oxo-2,6-dideoxy-D-glucose; dTDP-2,6-dideoxy-D-kanosamine; dTDP-D-angolosamine; dTDP-4-oxo-2,3,6-trideoxy-D-glucose; dTDP-4-amino-2,3,4,6-tetradeoxy-D-glucose; dTDP-D-forosamine; dTDP-3-methyl-4-oxo-2,6-dideoxy-D-glucose; dTDP-3-amino-3,6-dideoxy-alpha-D-galactopyranose; dTDP-3-dimethylamino-3,6-dideoxy-alpha-D-galactopyranose; dTDP-3-dehydro-6-deoxy-alpha-D-galactopyranose; dTDP-3-acetamido-3,6-dideoxy-alpha-D-galactopyranose; dTDP-alpha-D-fucofuranose; dTDP-3-O-methyl-4-oxo-2,6-dideoxy-L-mannose; dTDP-3-N,N-dimethylamino-2,3,6-trideoxy-4-keto-D-glucose; dTDP-3-N,N-dimethylamino-4-oxo-2,3,6-trideoxy-L-allose; dTDP-4-hydroxyamino-4,6-dideoxy-alpha-D-glucose; dTDP-4-deoxy-4-thio-alpha-D-digitoxose; dTDP-3-O-methyl-beta-L-rhamnose; dTDP-4-oxo-alpha-D-xylose; dTDP-4-oxo-2-deoxy-alpha-D-pentos-2-ene; dTDP-4-oxo-2-deoxy-beta-L-xylose; dTDP-4-amino-2,4-dideoxy-beta-L-xylose; dTDP-4-methylamino-2,4-dideoxy-beta-L-xylose; dTDP-4-ethylamino-3-O-methyl-2,4-dideoxy-L-threo-pentopyranose; dTDP-3-methyl-4-oxo-alpha-D-ribopyranose; dTDP-madurosamine

## Modules complete in this genome
  dTDP-L-Rha biosynthesis, Glc-1P => dTDP-L-Rha (M00793)

## Related pathways
  Novobiocin biosynthesis; Amino sugar and nucleotide sugar metabolism; Streptomycin biosynthesis
